Organism: Indicator maculatus. Proteins placed by automatic annotation (unreviewed entries).

Other members. Genes: Cyp17a1 (INDMAC_R00401, A0A7L1G837)

Pathway: steroid biosynthesis (lipid metabolism) in Indicator maculatus.
